XMP biosynthesis via de novo pathway in Halosimplex carlsbadense 2-9-1

Class: Purine metabolism. Proteins placed by automatic annotation (unreviewed entries).

Sub-pathway: XMP from IMP
Step 1 of 1: IMP dehydrogenase (EC 1.1.1.205). Genes: guaB (C475_15183, M0CK63)
  IMP + NAD(+) + H2O = XMP + NADH + H(+) [RHEA:11708]
